# PEQU_10463 targets

Organism: Phalaenopsis equestris
Source: PlantRegMap

Genes with the motif in their promoter (1350):
PEQU_13078, PEQU_25258, PEQU_41918, PEQU_15286, PEQU_07112, PEQU_28228, PEQU_21176, PEQU_11099, PEQU_23389, PEQU_10449, PEQU_25473, PEQU_08237, PEQU_25336, PEQU_27495, PEQU_04475, PEQU_01867, PEQU_23188, PEQU_25248, PEQU_05263, PEQU_09614, PEQU_39189, PEQU_15897, PEQU_26070, PEQU_36327, PEQU_06046,
PEQU_03442, PEQU_09203, PEQU_01900, PEQU_01644, PEQU_08132, PEQU_38406, PEQU_14717, PEQU_30355, PEQU_38863, PEQU_11656, PEQU_24046, PEQU_05520, PEQU_17174, PEQU_00999, PEQU_06069, PEQU_08143, PEQU_06950, PEQU_11157, PEQU_38607, PEQU_39800, PEQU_15630, PEQU_04365, PEQU_21199, PEQU_14660, PEQU_40770,
PEQU_34274, PEQU_39222, PEQU_39708, PEQU_09259, PEQU_12178, PEQU_39030, PEQU_09590, PEQU_40787, PEQU_12039, PEQU_02977, PEQU_14733, PEQU_14472, PEQU_14883, PEQU_26162, PEQU_10282, PEQU_32302, PEQU_30812, PEQU_27721, PEQU_00344, PEQU_25250, PEQU_19495, PEQU_15863, PEQU_31386, PEQU_37591, PEQU_07754,
PEQU_28118, PEQU_17369, PEQU_39372, PEQU_12791, PEQU_33584, PEQU_04879, PEQU_11813, PEQU_14560, PEQU_24963, PEQU_26131, PEQU_29419, PEQU_35852, PEQU_41999, PEQU_20958, PEQU_02453, PEQU_16255, PEQU_06339, PEQU_06063, PEQU_14637, PEQU_04234, PEQU_23088, PEQU_22928, PEQU_38821, PEQU_34040, PEQU_24694,
PEQU_38809, PEQU_41039, PEQU_08495, PEQU_36042, PEQU_16061, PEQU_23190, PEQU_06428, PEQU_40337, PEQU_41765, PEQU_12993, PEQU_25446, PEQU_02036, PEQU_11502, PEQU_13606, PEQU_01516, PEQU_23366, PEQU_31712, PEQU_16968, PEQU_13542, PEQU_07727, PEQU_08099, PEQU_25431, PEQU_31724, PEQU_02119, PEQU_20039,
PEQU_14529, PEQU_27295, PEQU_40171, PEQU_40083, PEQU_03946, PEQU_04066, PEQU_37132, PEQU_38538, PEQU_24045, PEQU_24980, PEQU_12727, PEQU_10245, PEQU_00608, PEQU_09423, PEQU_20423, PEQU_05790, PEQU_31277, PEQU_23673, PEQU_33137, PEQU_10146, PEQU_36250, PEQU_02242, PEQU_03019, PEQU_21698, PEQU_01483,
PEQU_07476, PEQU_10508, PEQU_18311, PEQU_21079, PEQU_11344, PEQU_41287, PEQU_18271, PEQU_38470, PEQU_25920, PEQU_32495, PEQU_04691, PEQU_05497, PEQU_38085, PEQU_27072, PEQU_08462, PEQU_30801, PEQU_27733, PEQU_12796, PEQU_05543, PEQU_00474, PEQU_41860, PEQU_39746, PEQU_20416, PEQU_03374, PEQU_25929,
PEQU_13839, PEQU_39894, PEQU_17514, PEQU_01354, PEQU_24466, PEQU_26526, PEQU_39949, PEQU_08927, PEQU_15220, PEQU_06484, PEQU_01120, PEQU_42006, PEQU_10394, PEQU_16241, PEQU_25529, PEQU_15112, PEQU_06777, PEQU_06785, PEQU_28729, PEQU_16624, PEQU_38932, PEQU_27414, PEQU_01574, PEQU_04116, PEQU_32273,
PEQU_06218, PEQU_23552, PEQU_22818, PEQU_05732, PEQU_27887, PEQU_42280, PEQU_26653, PEQU_35672, PEQU_16375, PEQU_18284, PEQU_20884, PEQU_04100, PEQU_24524, PEQU_07387, PEQU_10619, PEQU_26794, PEQU_00770, PEQU_18416, PEQU_14190, PEQU_12725, PEQU_10658, PEQU_02229, PEQU_18698, PEQU_14124, PEQU_13157,
PEQU_11485, PEQU_07913, PEQU_39725, PEQU_13873, PEQU_10202, PEQU_03605, PEQU_09979, PEQU_18500, PEQU_10539, PEQU_00991, PEQU_27785, PEQU_26576, PEQU_20576, PEQU_23342, PEQU_40099, PEQU_13197, PEQU_25274, PEQU_06867, PEQU_39693, PEQU_22878, PEQU_19572, PEQU_07639, PEQU_02879, PEQU_32642, PEQU_41309,
PEQU_33491, PEQU_10150, PEQU_09475, PEQU_14510, PEQU_11284, PEQU_35635, PEQU_04422, PEQU_12428, PEQU_17421, PEQU_32274, PEQU_21505, PEQU_08234, PEQU_33493, PEQU_12097, PEQU_07773, PEQU_21466, PEQU_19475, PEQU_18131, PEQU_01386, PEQU_17813, PEQU_10147, PEQU_41107, PEQU_29400, PEQU_25302, PEQU_26665,
PEQU_06888, PEQU_00154, PEQU_24847, PEQU_41672, PEQU_17760, PEQU_02009, PEQU_05253, PEQU_36552, PEQU_16445, PEQU_16617, PEQU_16620, PEQU_39604, PEQU_07332, PEQU_01216, PEQU_08252, PEQU_18903, PEQU_00949, PEQU_04829, PEQU_35501, PEQU_09565, PEQU_16355, PEQU_10866, PEQU_17235, PEQU_18987, PEQU_23220,
PEQU_17989, PEQU_14809, PEQU_13932, PEQU_24831, PEQU_23734, PEQU_14950, PEQU_01197, PEQU_41581, PEQU_39662, PEQU_18075, PEQU_11454, PEQU_40937, PEQU_21030, PEQU_41780, PEQU_10354, PEQU_09936, PEQU_38715, PEQU_21420, PEQU_18813, PEQU_04681, PEQU_31627, PEQU_19837, PEQU_36147, PEQU_39138, PEQU_12827,
PEQU_40916, PEQU_02260, PEQU_08517, PEQU_13683, PEQU_16970, PEQU_15978, PEQU_15009, PEQU_32889, PEQU_18122, PEQU_17574, PEQU_35099, PEQU_30466, PEQU_32752, PEQU_40219, PEQU_21914, PEQU_06470, PEQU_40981, PEQU_12321, PEQU_04205, PEQU_05595, PEQU_08264, PEQU_23427, PEQU_21335, PEQU_07992, PEQU_17437,
PEQU_25417, PEQU_21877, PEQU_03631, PEQU_09063, PEQU_02896, PEQU_32705, PEQU_27687, PEQU_17866, PEQU_30789, PEQU_09040, PEQU_07002, PEQU_29610, PEQU_30866, PEQU_36820, PEQU_20433, PEQU_21102, PEQU_05153, PEQU_09785, PEQU_10940, PEQU_39842, PEQU_40502, PEQU_30370, PEQU_08913, PEQU_19539, PEQU_37508,
PEQU_07945, PEQU_18397, PEQU_23548, PEQU_37551, PEQU_01872, PEQU_10273, PEQU_11874, PEQU_22877, PEQU_15127, PEQU_14257, PEQU_41267, PEQU_13310, PEQU_07497, PEQU_12033, PEQU_13280, PEQU_01183, PEQU_12923, PEQU_24732, PEQU_36887, PEQU_04622, PEQU_13585, PEQU_37173, PEQU_41197, PEQU_05120, PEQU_37983,
PEQU_20131, PEQU_10867, PEQU_21703, PEQU_09191, PEQU_39209, PEQU_11959, PEQU_03995, PEQU_26065, PEQU_32680, PEQU_07633, PEQU_14997, PEQU_14706, PEQU_09699, PEQU_06674, PEQU_14151, PEQU_13877, PEQU_28982, PEQU_15055, PEQU_28278, PEQU_16264, PEQU_10455, PEQU_19968, PEQU_28019, PEQU_32347, PEQU_29609,
PEQU_28864, PEQU_17734, PEQU_22548, PEQU_05536, PEQU_15932, PEQU_16064, PEQU_12022, PEQU_05235, PEQU_13447, PEQU_05206, PEQU_23270, PEQU_06550, PEQU_40611, PEQU_11281, PEQU_20030, PEQU_34765, PEQU_15777, PEQU_02446, PEQU_36717, PEQU_08863, PEQU_00812, PEQU_34520, PEQU_02685, PEQU_09196, PEQU_16605,
PEQU_02759, PEQU_04465, PEQU_35310, PEQU_41370, PEQU_40801, PEQU_27979, PEQU_23322, PEQU_27454, PEQU_11263, PEQU_38072, PEQU_06999, PEQU_12774, PEQU_20173, PEQU_03471, PEQU_12280, PEQU_35818, PEQU_01279, PEQU_39793, PEQU_02826, PEQU_16829, PEQU_13303, PEQU_31793, PEQU_40919, PEQU_27183, PEQU_03623,
PEQU_02065, PEQU_21836, PEQU_06506, PEQU_12733, PEQU_21839, PEQU_23101, PEQU_08206, PEQU_05941, PEQU_06203, PEQU_21454, PEQU_04393, PEQU_08411, PEQU_13183, PEQU_17608, PEQU_12396, PEQU_30702, PEQU_32251, PEQU_41986, PEQU_12574, PEQU_12137, PEQU_41097, PEQU_26827, PEQU_21342, PEQU_31302, PEQU_36075,
PEQU_07578, PEQU_17854, PEQU_20085, PEQU_24812, PEQU_09064, PEQU_20645, PEQU_08692, PEQU_11148, PEQU_08233, PEQU_24786, PEQU_26743, PEQU_21958, PEQU_36940, PEQU_29037, PEQU_01295, PEQU_05927, PEQU_23229, PEQU_16417, PEQU_42060, PEQU_17660, PEQU_08678, PEQU_40086, PEQU_38441, PEQU_35413, PEQU_08464,
PEQU_25555, PEQU_23697, PEQU_07537, PEQU_02215, PEQU_13770, PEQU_13686, PEQU_31998, PEQU_11446, PEQU_37920, PEQU_08757, PEQU_38911, PEQU_11798, PEQU_06004, PEQU_15219, PEQU_29894, PEQU_16929, PEQU_16552, PEQU_31241, PEQU_05988, PEQU_19406, PEQU_41777, PEQU_18884, PEQU_20476, PEQU_21716, PEQU_08456,
PEQU_15890, PEQU_03193, PEQU_10665, PEQU_04398, PEQU_02391, PEQU_36148, PEQU_35911, PEQU_41647, PEQU_12988, PEQU_07223, PEQU_31842, PEQU_02432, PEQU_25729, PEQU_25223, PEQU_19588, PEQU_13277, PEQU_17289, PEQU_05220, PEQU_04606, PEQU_37908, PEQU_21415, PEQU_23805, PEQU_13130, PEQU_10647, PEQU_28796,
PEQU_32846, PEQU_04827, PEQU_10578, PEQU_33323, PEQU_30047, PEQU_26722, PEQU_07132, PEQU_38578, PEQU_23676, PEQU_34666, PEQU_08604, PEQU_30045, PEQU_12947, PEQU_01547, PEQU_16338, PEQU_12920, PEQU_34157, PEQU_19979, PEQU_05566, PEQU_14255, PEQU_11992, PEQU_20035, PEQU_36614, PEQU_00100, PEQU_40297,
PEQU_24123, PEQU_03531, PEQU_40116, PEQU_24802, PEQU_25296, PEQU_10794, PEQU_25053, PEQU_33685, PEQU_31808, PEQU_40637, PEQU_02943, PEQU_03401, PEQU_23237, PEQU_03450, PEQU_03057, PEQU_30648, PEQU_01039, PEQU_03528, PEQU_24930, PEQU_31143, PEQU_30674, PEQU_03743, PEQU_39479, PEQU_04077, PEQU_37062,
PEQU_04999, PEQU_27118, PEQU_27047, PEQU_34082, PEQU_17798, PEQU_18574, PEQU_33375, PEQU_27939, PEQU_30015, PEQU_23418, PEQU_28833, PEQU_24039, PEQU_01909, PEQU_08574, PEQU_18395, PEQU_00631, PEQU_14760, PEQU_27129, PEQU_14332, PEQU_18394, PEQU_17548, PEQU_31672, PEQU_26855, PEQU_39192, PEQU_03108,
PEQU_40033, PEQU_10772, PEQU_02412, PEQU_10460, PEQU_28863, PEQU_42080, PEQU_10829, PEQU_00799, PEQU_29621, PEQU_00273, PEQU_04781, PEQU_38307, PEQU_15460, PEQU_32175, PEQU_17233, PEQU_36192, PEQU_31881, PEQU_39835, PEQU_10484, PEQU_12692, PEQU_16701, PEQU_14645, PEQU_22100, PEQU_16035, PEQU_31548,
PEQU_28624, PEQU_02109, PEQU_10907, PEQU_24785, PEQU_04415, PEQU_05585, PEQU_14013, PEQU_29860, PEQU_00537, PEQU_16251, PEQU_38908, PEQU_37782, PEQU_03455, PEQU_40600, PEQU_41618, PEQU_38661, PEQU_19685, PEQU_24255, PEQU_04597, PEQU_26618, PEQU_11335, PEQU_39185, PEQU_30503, PEQU_01913, PEQU_35922,
PEQU_19514, PEQU_18701, PEQU_13374, PEQU_10302, PEQU_35386, PEQU_22994, PEQU_26336, PEQU_17595, PEQU_32843, PEQU_00569, PEQU_09358, PEQU_06303, PEQU_41367, PEQU_14774, PEQU_14422, PEQU_06272, PEQU_36966, PEQU_04118, PEQU_09261, PEQU_11538, PEQU_16608, PEQU_12157, PEQU_39851, PEQU_04555, PEQU_18321,
PEQU_00745, PEQU_34566, PEQU_04053, PEQU_25189, PEQU_08785, PEQU_37037, PEQU_23276, PEQU_40109, PEQU_10504, PEQU_16478, PEQU_35912, PEQU_02724, PEQU_21100, PEQU_40618, PEQU_11359, PEQU_04151, PEQU_23690, PEQU_05696, PEQU_08846, PEQU_02584, PEQU_39529, PEQU_39802, PEQU_15639, PEQU_38109, PEQU_12845,
PEQU_37373, PEQU_02690, PEQU_14473, PEQU_21810, PEQU_28328, PEQU_24185, PEQU_07820, PEQU_16852, PEQU_07230, PEQU_28463, PEQU_24099, PEQU_20415, PEQU_40317, PEQU_00526, PEQU_21538, PEQU_19806, PEQU_38013, PEQU_06035, PEQU_35933, PEQU_14284, PEQU_12425, PEQU_12720, PEQU_19757, PEQU_35849, PEQU_32610,
PEQU_26210, PEQU_25238, PEQU_11323, PEQU_23146, PEQU_16807, PEQU_41368, PEQU_04022, PEQU_22907, PEQU_13741, PEQU_06317, PEQU_29807, PEQU_16631, PEQU_05208, PEQU_41183, PEQU_41968, PEQU_31516, PEQU_06017, PEQU_41382, PEQU_37993, PEQU_18806, PEQU_00747, PEQU_02281, PEQU_22289, PEQU_23558, PEQU_09716,
PEQU_39384, PEQU_22422, PEQU_09796, PEQU_02470, PEQU_13219, PEQU_04032, PEQU_37577, PEQU_04272, PEQU_33793, PEQU_41702, PEQU_12570, PEQU_15115, PEQU_13162, PEQU_41055, PEQU_06626, PEQU_04497, PEQU_21941, PEQU_26160, PEQU_36237, PEQU_20376, PEQU_26087, PEQU_21679, PEQU_18501, PEQU_34056, PEQU_21931,
PEQU_00177, PEQU_02677, PEQU_12766, PEQU_15710, PEQU_00457, PEQU_24942, PEQU_35432, PEQU_36874, PEQU_18176, PEQU_15903, PEQU_18894, PEQU_37411, PEQU_26567, PEQU_17316, PEQU_05094, PEQU_06988, PEQU_35943, PEQU_18793, PEQU_25259, PEQU_23493, PEQU_12145, PEQU_21184, PEQU_09281, PEQU_38313, PEQU_14786,
PEQU_01150, PEQU_02143, PEQU_33941, PEQU_41311, PEQU_07877, PEQU_06350, PEQU_09913, PEQU_17110, PEQU_04300, PEQU_41085, PEQU_25174, PEQU_31957, PEQU_22301, PEQU_14150, PEQU_24844, PEQU_31353, PEQU_22644, PEQU_31560, PEQU_08981, PEQU_28429, PEQU_08924, PEQU_08486, PEQU_07494, PEQU_26984, PEQU_03472,
PEQU_07706, PEQU_07926, PEQU_26253, PEQU_04305, PEQU_24321, PEQU_13591, PEQU_12608, PEQU_11031, PEQU_16140, PEQU_06624, PEQU_38960, PEQU_20545, PEQU_14127, PEQU_18743, PEQU_21912, PEQU_22839, PEQU_17800, PEQU_15054, PEQU_16731, PEQU_25706, PEQU_42276, PEQU_17797, PEQU_03766, PEQU_22539, PEQU_11659,
PEQU_30454, PEQU_01869, PEQU_13574, PEQU_10999, PEQU_08612, PEQU_08356, PEQU_40480, PEQU_07025, PEQU_35864, PEQU_12296, PEQU_37463, PEQU_25271, PEQU_22228, PEQU_14728, PEQU_13787, PEQU_25470, PEQU_22074, PEQU_30886, PEQU_07880, PEQU_16381, PEQU_03157, PEQU_28433, PEQU_33279, PEQU_07248, PEQU_09519,
PEQU_20735, PEQU_27811, PEQU_23572, PEQU_29428, PEQU_07307, PEQU_06401, PEQU_40424, PEQU_38551, PEQU_10295, PEQU_04806, PEQU_18071, PEQU_36609, PEQU_08629, PEQU_01632, PEQU_06891, PEQU_07166, PEQU_18817, PEQU_11472, PEQU_27578, PEQU_35899, PEQU_06028, PEQU_18869, PEQU_20904, PEQU_16041, PEQU_11396,
PEQU_40779, PEQU_02824, PEQU_04171, PEQU_14072, PEQU_30374, PEQU_16273, PEQU_15891, PEQU_41457, PEQU_00725, PEQU_14616, PEQU_23738, PEQU_04946, PEQU_41669, PEQU_38215, PEQU_36061, PEQU_37712, PEQU_30740, PEQU_09107, PEQU_22462, PEQU_34298, PEQU_38309, PEQU_20263, PEQU_25768, PEQU_01041, PEQU_39235,
PEQU_13214, PEQU_28666, PEQU_00819, PEQU_34210, PEQU_38239, PEQU_02867, PEQU_11552, PEQU_30967, PEQU_19854, PEQU_26821, PEQU_15120, PEQU_02431, PEQU_15953, PEQU_14095, PEQU_07803, PEQU_23587, PEQU_34718, PEQU_13357, PEQU_36375, PEQU_19637, PEQU_10349, PEQU_03209, PEQU_04256, PEQU_15654, PEQU_25439,
PEQU_02870, PEQU_33278, PEQU_12103, PEQU_06129, PEQU_26731, PEQU_08730, PEQU_13380, PEQU_14943, PEQU_01236, PEQU_31613, PEQU_38702, PEQU_11669, PEQU_18458, PEQU_35936, PEQU_04551, PEQU_05443, PEQU_22348, PEQU_25983, PEQU_27190, PEQU_01237, PEQU_11352, PEQU_13798, PEQU_24784, PEQU_20453, PEQU_18535,
PEQU_12900, PEQU_09665, PEQU_41218, PEQU_21189, PEQU_15686, PEQU_06273, PEQU_10980, PEQU_25474, PEQU_00838, PEQU_08287, PEQU_36539, PEQU_05071, PEQU_06396, PEQU_22661, PEQU_22888, PEQU_20938, PEQU_07960, PEQU_09159, PEQU_38297, PEQU_09506, PEQU_28023, PEQU_07026, PEQU_11448, PEQU_38469, PEQU_24479,
PEQU_30368, PEQU_22158, PEQU_39537, PEQU_20434, PEQU_20494, PEQU_04985, PEQU_18104, PEQU_22483, PEQU_08345, PEQU_13560, PEQU_09151, PEQU_09405, PEQU_23153, PEQU_03113, PEQU_40267, PEQU_01155, PEQU_17649, PEQU_07496, PEQU_11847, PEQU_40525, PEQU_01809, PEQU_18096, PEQU_18058, PEQU_33271, PEQU_14944,
PEQU_29242, PEQU_31669, PEQU_17182, PEQU_19716, PEQU_25167, PEQU_34028, PEQU_18237, PEQU_34389, PEQU_12534, PEQU_01457, PEQU_08632, PEQU_10123, PEQU_31122, PEQU_11899, PEQU_26818, PEQU_00671, PEQU_20543, PEQU_13438, PEQU_25842, PEQU_21586, PEQU_23685, PEQU_33339, PEQU_38083, PEQU_21882, PEQU_19738,
PEQU_22459, PEQU_40960, PEQU_15999, PEQU_11434, PEQU_16032, PEQU_02855, PEQU_11366, PEQU_00847, PEQU_32257, PEQU_25748, PEQU_09265, PEQU_16940, PEQU_25619, PEQU_09146, PEQU_34154, PEQU_15424, PEQU_17818, PEQU_08218, PEQU_08943, PEQU_06734, PEQU_38679, PEQU_08980, PEQU_37827, PEQU_20153, PEQU_23941,
PEQU_17796, PEQU_00519, PEQU_06091, PEQU_26106, PEQU_12117, PEQU_13322, PEQU_25894, PEQU_20100, PEQU_03081, PEQU_16652, PEQU_39859, PEQU_29931, PEQU_07463, PEQU_09036, PEQU_14338, PEQU_03821, PEQU_16825, PEQU_41166, PEQU_40995, PEQU_14012, PEQU_10228, PEQU_15413, PEQU_23812, PEQU_35758, PEQU_26650,
PEQU_18022, PEQU_00485, PEQU_23172, PEQU_38822, PEQU_05592, PEQU_17089, PEQU_20084, PEQU_22633, PEQU_27786, PEQU_05640, PEQU_10198, PEQU_13988, PEQU_23162, PEQU_18403, PEQU_04998, PEQU_13704, PEQU_36020, PEQU_02315, PEQU_40239, PEQU_08857, PEQU_13812, PEQU_30741, PEQU_09507, PEQU_23178, PEQU_15399,
PEQU_14782, PEQU_34610, PEQU_16266, PEQU_00746, PEQU_08935, PEQU_21718, PEQU_10006, PEQU_12465, PEQU_04901, PEQU_15320, PEQU_07902, PEQU_05530, PEQU_27867, PEQU_06328, PEQU_33004, PEQU_06594, PEQU_35920, PEQU_12626, PEQU_12530, PEQU_36485, PEQU_13679, PEQU_12012, PEQU_29783, PEQU_08214, PEQU_03306,
PEQU_27727, PEQU_22037, PEQU_19836, PEQU_04545, PEQU_13667, PEQU_18002, PEQU_40212, PEQU_13426, PEQU_17782, PEQU_33249, PEQU_00410, PEQU_26254, PEQU_19680, PEQU_33487, PEQU_07087, PEQU_26234, PEQU_36739, PEQU_07198, PEQU_23421, PEQU_12113, PEQU_00786, PEQU_20808, PEQU_17416, PEQU_06779, PEQU_10274,
PEQU_15000, PEQU_05084, PEQU_12872, PEQU_02930, PEQU_18020, PEQU_31349, PEQU_17606, PEQU_27739, PEQU_33404, PEQU_15646, PEQU_11682, PEQU_10879, PEQU_02211, PEQU_08480, PEQU_41917, PEQU_25199, PEQU_40865, PEQU_14676, PEQU_26814, PEQU_04002, PEQU_05803, PEQU_39061, PEQU_03561, PEQU_39306, PEQU_10528,
PEQU_05636, PEQU_27764, PEQU_11570, PEQU_21960, PEQU_08657, PEQU_24146, PEQU_21631, PEQU_37740, PEQU_19647, PEQU_38954, PEQU_23171, PEQU_32796, PEQU_09019, PEQU_27281, PEQU_02125, PEQU_28689, PEQU_23756, PEQU_02114, PEQU_23085, PEQU_25549, PEQU_27924, PEQU_41110, PEQU_29192, PEQU_17033, PEQU_14409,
PEQU_19768, PEQU_13917, PEQU_09582, PEQU_17771, PEQU_30457, PEQU_19504, PEQU_37441, PEQU_11898, PEQU_41603, PEQU_03832, PEQU_12370, PEQU_09523, PEQU_14702, PEQU_23689, PEQU_10132, PEQU_37143, PEQU_09363, PEQU_03329, PEQU_04142, PEQU_07929, PEQU_23086, PEQU_09515, PEQU_05115, PEQU_22154, PEQU_31260,
PEQU_07100, PEQU_27486, PEQU_01163, PEQU_32416, PEQU_20279, PEQU_30196, PEQU_02534, PEQU_28843, PEQU_01681, PEQU_40898, PEQU_07179, PEQU_05445, PEQU_15528, PEQU_40680, PEQU_12310, PEQU_12136, PEQU_01629, PEQU_38405, PEQU_14305, PEQU_02957, PEQU_42050, PEQU_24703, PEQU_33071, PEQU_34287, PEQU_27925,
PEQU_16016, PEQU_11926, PEQU_37783, PEQU_15947, PEQU_05193, PEQU_40951, PEQU_14770, PEQU_14955, PEQU_19077, PEQU_08660, PEQU_08311, PEQU_00711, PEQU_26186, PEQU_16928, PEQU_27475, PEQU_03713, PEQU_28768, PEQU_29698, PEQU_28439, PEQU_01380, PEQU_32313, PEQU_20936, PEQU_21809, PEQU_04769, PEQU_23601
